Reactions with no subsystem in Helicobacter bilis WiWa
Subsystem of AGORA2 Helicobacter bilis WiWa, a genome-scale metabolic model of Helicobacter bilis WiWa, version 2.01. It holds 1 reaction.

reaction | equation | compartment | EC | gene rule | PMID
bio1 | 0.0030965 10-Formyltetrahydrofolate + 0.0030965 2-Demethylmenaquinone 8 + 0.0030965 5-Methyltetrahydrofolate + 0.0030965 acyl carrier protein + 0.025011 Peptidoglycan polymer (n subunits) + 0.0030965 Adenosylcobalamin + 0.42793 L-alanine + 0.0030965 S-Adenosyl-L-methionine + 0.2467 L-arginine + 0.20083 L-asparagine + 0.20083 L-aspartate + 40.1102 ATP + 0.0030965 calcium(2+) + 0.0030965 Chloride + 0.010648 cardiolipin (tetraoctadecanoyl, n-C18:0) + 0.010648 cardiolipin (14-methyl-hexadecanoyl, anteiso-C17) + 0.010648 cardiolipin (15-methyl-hexadecanoyl, iso-C17) + 0.0030965 CoA + 0.0030965 Co2+ + 0.025011 core oligosaccharide lipid A + 0.084104 CTP + 0.0030965 Cu2+ + 0.076147 L-cysteine + 0.020798 dATP + 0.011248 dCTP + 0.011248 dGTP + DNA replication + 0.02504 dTDP-L-rhamnose + 0.020798 dTTP + 0.0030965 FAD + 0.0030965 Fe2+ + 0.0030965 Fe3+ + 0.21909 L-glutamine + 0.21909 L-glutamate + 0.50987 Glycine + 0.0030965 Reduced glutathione + 0.13541 GTP + 35.5403 H2O + 0.079264 L-histidine + 0.2418 L-isoleucine + 0.0030965 potassium + 0.02504 KDO(2)-lipid IV(A) with laurate + 0.37539 L-leucine + 0.28544 L-lysine + 0.1278 L-methionine + 0.0030965 magnesium + 0.0030965 Mn2+ + 0.0030965 Menaquinone 8 + 0.0030965 NAD+ + 0.0030965 NADP+ + 0.010648 phosphatidylethanolamine (dioctadecanoyl, n-C18:0) + 0.010648 Phosphatidylethanolamine (14-methyl-hexadecanoyl, anteiso-C17) + 0.010648 Phosphatidylethanolamine (15-methyl-hexadecanoyl, iso-C17) + 0.010648 Phosphatidylglycerol (dioctadecanoyl, n-C18:0) + 0.010648 Phosphatidylglycerol (14-methyl-hexadecanoyl, anteiso-C17) + 0.010648 Phosphatidylglycerol (15-methyl-hexadecanoyl, iso-C17) + 0.15452 L-phenylalanine + 0.0030965 Protoheme + 0.18435 L-proline + Protein biosynthesis + 0.0030965 Putrescine + 0.0030965 Pyridoxal 5-phosphate + 0.0030965 Ubiquinone-8 + 0.0030965 Riboflavin + RNA transcription + 0.17946 L-serine + 0.0030965 Siroheme + 0.0030965 sulfate + 0.0030965 Spermidine + 0.0030965 5,6,7,8-Tetrahydrofolate + 0.0030965 Thiamine diphosphate + 0.21107 L-threonine + 0.047202 L-tryptophan + 0.12068 L-tyrosine + 0.025011 Undecaprenyl diphosphate + 0.090832 UTP + 0.35223 L-valine + 0.0030965 Zinc => 0.025011 Peptidoglycan polymer (n-1 subunits) + 40 ADP + 0.0030965 apoprotein + Produced biomass + 0.0030965 Cobinamide + 0.0030965 5,6-Dimethylbenzimidazole + 40 H+ + 39.9969 phosphate + 0.48461 Diphosphate | cytoplasm | - | - | -